A KEGG organism pathway
Organism: Pyruvatibacter mobilis (Prokaryotes > Bacteria > Alphaproteobacteria > Pyruvatibacter)
The steps and any description are KEGG's general ones. This genome's genes are matched to them by orthology.

Reaction sequence 1 (genes listed for only part of it):
(1) D-Glucose 1-phosphate => dTDP-glucose. dTTP + D-Glucose 1-phosphate <=> Diphosphate + dTDP-glucose (R02328, EC 2.7.7.24). Catalysed by glucose-1-phosphate thymidylyltransferase: rfbA (HG718_15180).
(2) dTDP-glucose => dTDP-4-oxo-6-deoxy-D-glucose. dTDP-glucose <=> dTDP-4-oxo-6-deoxy-D-glucose + H2O (R06513, EC 4.2.1.46). Catalysed by dTDP-glucose 4,6-dehydratase: rfbB (HG718_15185).
(3) dTDP-4-oxo-6-deoxy-D-glucose => dTDP-4-dehydro-beta-L-rhamnose. Reaction R06514. No gene is listed for this step.
(4) dTDP-4-dehydro-beta-L-rhamnose => dTDP-L-rhamnose. Reaction R02777. No gene is listed for this step.

Further reactions:
* D-Glucose 1-phosphate <=> D-Glucose 6-phosphate (R08639, EC 5.4.2.2). Catalysed by phosphomannomutase / phosphoglucomutase: HG718_08735.
* 1D-myo-Inositol 3-phosphate => myo-Inositol. 1D-myo-Inositol 3-phosphate + H2O <=> myo-Inositol + Orthophosphate (R01187, EC 3.1.3.25). Catalysed by myo-inositol-1(or 4)-monophosphatase: HG718_01945, HG718_10330.
* D-Glucose => D-Glucose 6-phosphate. ATP + D-Glucose <=> ADP + D-Glucose 6-phosphate (R00299, EC 2.7.1.2). Catalysed by glucokinase: glk (HG718_12705).

Name of this pathway: Streptomycin biosynthesis - Pyruvatibacter mobilis
KEGG pathway pmob00521
Class: Metabolism > Biosynthesis of other secondary metabolites

Streptomycin is an aminocyclitol-aminoglycoside antibiotic produced by Streptomyces griseus. Streptomycin consists of aminocyclitol (streptidine), 6-deoxyhexose (streptose), and N-methyl-L-glucosamine moieties, which are formed by independent biosynthetic pathways. All of the moieties are derived from D-glucose. The streptidine moiety is synthesized via myo-inositol, which is then oxidized at C-1 and transaminated to give scyllo-inosamine. After phosphorylation, the compound is transamidinated by arginine. The same procedure is repeated at the C-3 position. The streptose moiety is made from D-glucose via a dTDP-glucose pathway. The exact biosynthetic route for the N-methyl-L-glucosamine moiety is unknown, though the biosynthetic gene cluster have been proposed.
